Organism: Azospirillum thermophilum. Proteins placed by automatic annotation (unreviewed entries).

Sub-pathway: isocitrate from oxaloacetate
Step 1 of 2: citrate synthase (unknown stereospecificity) (EC 2.3.3.16); citrate (Si)-synthase (EC 2.3.3.1). Genes: gltA (DEW08_00670, A0A2S2CKQ7), gltA (DEW08_05875, A0A2S2CN62)
  oxaloacetate + acetyl-CoA + H2O = citrate + CoA + H(+) [RHEA:16845]
Step 2 of 2: aconitate hydratase (EC 4.2.1.3); 2-methylisocitrate dehydratase (EC 4.2.1.99). Genes: acnB (DEW08_02995, A0A2S2CLH5), acnA (DEW08_17420, A0A2S2CTA7)
  citrate = D-threo-isocitrate [RHEA:10336]
  (2S,3R)-3-hydroxybutane-1,2,3-tricarboxylate = 2-methyl-cis-aconitate + H2O [RHEA:17941]

Sub-pathway: succinate from succinyl-CoA (ligase route)
Step 1 of 1: succinate--CoA ligase (ADP-forming) (EC 6.2.1.5); succinate--CoA ligase (GDP-forming) (EC 6.2.1.4). Genes: sucD (DEW08_16515, A0A2S2CT63), sucD (DEW08_18505, A0A2S2CUS4)
  succinate + ATP + CoA = succinyl-CoA + ADP + phosphate [RHEA:17661]
  GTP + succinate + CoA = succinyl-CoA + GDP + phosphate [RHEA:22120]
Step 1 of 1: succinate--CoA ligase (ADP-forming) (EC 6.2.1.5); succinate--CoA ligase (GDP-forming) (EC 6.2.1.4); malate--CoA ligase (EC 6.2.1.9). Genes: sucC (DEW08_16510, A0A2S2CSW5), sucC (DEW08_18510, A0A2S2CUE0)
  succinate + ATP + CoA = succinyl-CoA + ADP + phosphate [RHEA:17661]
  GTP + succinate + CoA = succinyl-CoA + GDP + phosphate [RHEA:22120]
  (S)-malate + ATP + CoA = (S)-malyl-CoA + ADP + phosphate [RHEA:26193]

Sub-pathway: fumarate from succinate (eukaryal route)
Step 1 of 1: succinate dehydrogenase (EC 1.3.5.1). Genes: DEW08_16415 (A0A2S2CSV1), DEW08_16410 (A0A2S2CT77)
  a quinone + succinate = fumarate + a quinol [RHEA:40523]

Sub-pathway: (S)-malate from fumarate
Step 1 of 1: fumarate hydratase (EC 4.2.1.2). Genes: fumC (DEW08_13560, A0A2S2CU55)
  (S)-malate = fumarate + H2O [RHEA:12460]

Not placed at a step:
Other members. Genes: sdhD (DEW08_16420, A0A2S2CSW7), DEW08_22215 (A0A2S2CYA3)

Pathway: tricarboxylic acid cycle (carbohydrate metabolism) in Azospirillum thermophilum.
